Vesicle trafficking > post-Golgi trafficking > clathrin coated vesicle (CCV) machinery > AP-4 vacuole cargo adaptor complex
Quercus lobata, MapMan bin assignment (PLAZA 5.0)

Identifier: 22.3.1.5
Parent bin: Vesicle trafficking > post-Golgi trafficking > clathrin coated vesicle (CCV) machinery
Child terms with annotated genes: Vesicle trafficking > post-Golgi trafficking > clathrin coated vesicle (CCV) machinery > AP-4 vacuole cargo adaptor complex > large subunit epsilon (AP4E) (1); Vesicle trafficking > post-Golgi trafficking > clathrin coated vesicle (CCV) machinery > AP-4 vacuole cargo adaptor complex > large subunit beta (AP4B) (1); Vesicle trafficking > post-Golgi trafficking > clathrin coated vesicle (CCV) machinery > AP-4 vacuole cargo adaptor complex > medium subunit mu (AP4M) (2); Vesicle trafficking > post-Golgi trafficking > clathrin coated vesicle (CCV) machinery > AP-4 vacuole cargo adaptor complex > small subunit sigma (AP4S) (1)

Vesicle trafficking > post-Golgi trafficking > clathrin coated vesicle (CCV) machinery > AP-4 vacuole cargo adaptor complex > large subunit epsilon (AP4E) (1):
- LOC115970864 (Adaptin family protein)

Vesicle trafficking > post-Golgi trafficking > clathrin coated vesicle (CCV) machinery > AP-4 vacuole cargo adaptor complex > large subunit beta (AP4B) (1):
- LOC115971156 (adaptin family protein)

Vesicle trafficking > post-Golgi trafficking > clathrin coated vesicle (CCV) machinery > AP-4 vacuole cargo adaptor complex > medium subunit mu (AP4M) (2):
LOC115974384, QL09p017597

Vesicle trafficking > post-Golgi trafficking > clathrin coated vesicle (CCV) machinery > AP-4 vacuole cargo adaptor complex > small subunit sigma (AP4S) (1):
- LOC115977006 (SNARE-like superfamily protein)
